AMP biosynthesis via salvage pathway in Quadrisphaera setariae

Class: Purine metabolism. Proteins placed by automatic annotation (unreviewed entries).

Sub-pathway: AMP from ADP
Step 1 of 1: adenylate kinase (EC 2.7.4.3). Genes: adk (FMM08_00650, A0A5C8ZJH5)
  AMP + ATP = 2 ADP [RHEA:12973]

Sub-pathway: AMP from adenine
Step 1 of 1: adenine phosphoribosyltransferase (EC 2.4.2.7). Genes: apt (FMM08_03670, A0A5C8ZJR2)
  AMP + diphosphate = 5-phospho-alpha-D-ribose 1-diphosphate + adenine [RHEA:16609]
